Organism: Caloramator quimbayensis. Proteins placed by automatic annotation (unreviewed entries).

Member: pyridoxal 5'-phosphate synthase (glutamine hydrolyzing) (EC 4.3.3.6). Genes: pdxS (SAMN05443428_1434, A0A1T4YF30)
  aldehydo-D-ribose 5-phosphate + D-glyceraldehyde 3-phosphate + L-glutamine = pyridoxal 5'-phosphate + L-glutamate + phosphate + 3 H2O + H(+) [RHEA:31507]
Member: pyridoxal 5'-phosphate synthase (glutamine hydrolyzing) (EC 4.3.3.6); glutaminase (EC 3.5.1.2). Genes: pdxT (SAMN05443428_1435, A0A1T4YGI3)
  aldehydo-D-ribose 5-phosphate + D-glyceraldehyde 3-phosphate + L-glutamine = pyridoxal 5'-phosphate + L-glutamate + phosphate + 3 H2O + H(+) [RHEA:31507]
  L-glutamine + H2O = L-glutamate + NH4(+) [RHEA:15889]

Pathway: pyridoxal 5'-phosphate biosynthesis (cofactor biosynthesis) in Caloramator quimbayensis.
